superpathway of ammonia assimilation (plants)

Organism: Beta vulgaris subsp. vulgaris
Source: SugarbeetCyc enzyme list, placed on PMN pathways by enzyme name (computationally predicted pathway/genome database)

Identifier: PWY-3282
Synonyms: GS/GOGAT pathway
Pathway class: Ammonia Assimilation
Sub-pathways: ammonia assimilation cycle II; ammonia assimilation cycle I
Evidence in the reference record: curator inference

Summary (from the reference record of this pathway):
The primary nitrogen assimilation routes in photosynthetic eukaryotes and prokaryotes are nitrogen fixation, nitrate assimilation, and ammonia assimilation. Ammonia is liberated by photorespiration, protein and amino acid metabolism, and the breakdown of nitrogen transport compounds. The rate of ammonia generation during photorespiration is about 10 times the rate of nitrate assimilation. The ammonia released from photorespiration is immediately re-assimilated via the ammonia assimilation cycle. The net result of this cycle is the conversion of one molecule of ammonia to one molecule of glutamate at the expense of one ATP molecule. The pathway includes two steps catalyzed by glutamine synthetase (GS) and glutamate synthase (also known as glutamine oxoglutarate aminotansferase or GOGAT), and thus is often referred to as the GS/GOGAT pathway. Two types of GOGAT are known in photosynthetic organisms - NADH-dependent, and ferredoxin-dependent. NADH-GOGAT is found in the nucleus of vascular plants, fungi, and diatoms. The ferredoxin-dependent enzyme is only found in Cyanobacteria and photosynthetic eukaryotes. Plants possess both enzymes. An NADPH-dependent version of GOGAT is found in non-photosynthetic bacteria and archaea (see ammonia assimilation cycle III).

Reactions in order:
[ammonia assimilation cycle II]
1. ammonium + L-glutamate + ATP => H+ + L-glutamine + ADP + phosphate (EC 6.3.1.2; GLUTAMINESYN-RXN)
   enzyme: glutamine synthetase, encoded by BV7_161400_SZDM, BV9_203080_DJDZ, BV_001510_JFAU, BV_017390_UAUR, BV_019730_ZKNH
2. 2-oxoglutarate + L-glutamine + 2 reduced ferredoxin [iron-sulfur] cluster + 2 H+ => 2 L-glutamate + 2 oxidized ferredoxin [iron-sulfur] cluster (EC 1.4.7.1; GLUTAMATE-SYNTHASE-FERREDOXIN-RXN)
   enzyme: glutamate dehydrogenase (ferredoxin), encoded by BV3_062860_FSGP
[L-glutamate biosynthesis IV]
3. L-glutamine + 2-oxoglutarate + NADH + H+ => 2 L-glutamate + NAD+ (EC 1.4.1.14; GLUTAMATE-SYNTHASE-NADH-RXN)
   enzyme: glutamate synthase, encoded by BV3_052140_KZES

Genes (7): BV7_161400_SZDM, BV9_203080_DJDZ, BV_001510_JFAU, BV_017390_UAUR, BV_019730_ZKNH, BV3_062860_FSGP, BV3_052140_KZES
